Fatty acid biosynthesis - Anoxybacillus gonensis
KEGG pathway agn00061
Organism: Anoxybacillus gonensis (Prokaryotes > Bacteria > Bacilli > Anoxybacillus)
Derived from the reference map by orthology, which does not show that the pathway is active here.
Only part of this genome's gene assignments is listed here.
Class: Metabolism > Lipid metabolism

## Fatty acid biosynthesis, elongation (module M00083, complete in this genome)
Step 1: Acetyl-[acyl-carrier protein] + Malonyl-[acyl-carrier protein] => Acetoacetyl-[acp]. Acetyl-[acyl-carrier protein] + Malonyl-[acyl-carrier protein] <=> Acetoacetyl-[acp] + CO2 + Acyl-carrier protein (R04355, EC 2.3.1.179). Catalysed by 3-oxoacyl-[acyl-carrier-protein] synthase II: AFK25_03430.
Step 2: Acetoacetyl-[acp] <=> (3R)-3-Hydroxybutanoyl-[acyl-carrier protein]. (3R)-3-Hydroxybutanoyl-[acyl-carrier protein] + NADP+ <=> Acetoacetyl-[acp] + NADPH + H+ (R04533, EC 1.1.1.100). Catalysed by 3-oxoacyl-[acyl-carrier protein] reductase: AFK25_04670, AFK25_05515, fabG (AFK25_06700), fabG (AFK25_11705).
Step 3: (3R)-3-Hydroxybutanoyl-[acyl-carrier protein] <=> But-2-enoyl-[acyl-carrier protein]. (3R)-3-Hydroxybutanoyl-[acyl-carrier protein] <=> But-2-enoyl-[acyl-carrier protein] + H2O (R04428, EC 4.2.1.59). Catalysed by 3-hydroxyacyl-[acyl-carrier-protein] dehydratase: AFK25_13720.
Step 4: But-2-enoyl-[acyl-carrier protein] <=> Butyryl-[acp]. Butyryl-[acp] + NAD+ <=> But-2-enoyl-[acyl-carrier protein] + NADH + H+ (R04429, EC 1.3.1.9). Catalysed by enoyl-[acyl-carrier protein] reductase I: AFK25_03585. Alternatively: Butyryl-[acp] + NADP+ <=> But-2-enoyl-[acyl-carrier protein] + NADPH + H+ (R04430, EC 1.3.1.10). Catalysed by enoyl-[acyl-carrier protein] reductase I: AFK25_03585.
Step 5: Butyryl-[acp] + Malonyl-[acyl-carrier protein] => 3-Oxohexanoyl-[acp]. Butyryl-[acp] + Malonyl-[acyl-carrier protein] <=> 3-Oxohexanoyl-[acp] + CO2 + Acyl-carrier protein (R04952, EC 2.3.1.179). Catalysed by 3-oxoacyl-[acyl-carrier-protein] synthase II: AFK25_03430.
Step 6: 3-Oxohexanoyl-[acp] <=> (3R)-3-Hydroxyhexanoyl-[acyl-carrier protein]. (3R)-3-Hydroxyhexanoyl-[acyl-carrier protein] + NADP+ <=> 3-Oxohexanoyl-[acp] + NADPH + H+ (R04953, EC 1.1.1.100). Catalysed by 3-oxoacyl-[acyl-carrier protein] reductase: AFK25_04670, AFK25_05515, fabG.
Step 7: (3R)-3-Hydroxyhexanoyl-[acyl-carrier protein] <=> trans-Hex-2-enoyl-[acp]. (3R)-3-Hydroxyhexanoyl-[acyl-carrier protein] <=> trans-Hex-2-enoyl-[acp] + H2O (R04954, EC 4.2.1.59). Catalysed by 3-hydroxyacyl-[acyl-carrier-protein] dehydratase: AFK25_13720.
Step 8: trans-Hex-2-enoyl-[acp] <=> Hexanoyl-[acp]. Hexanoyl-[acp] + NAD+ <=> trans-Hex-2-enoyl-[acp] + NADH + H+ (R04955, EC 1.3.1.9). Catalysed by enoyl-[acyl-carrier protein] reductase I: AFK25_03585. Alternatively: Hexanoyl-[acp] + NADP+ <=> trans-Hex-2-enoyl-[acp] + NADPH + H+ (R04956, EC 1.3.1.10). Catalysed by enoyl-[acyl-carrier protein] reductase I: AFK25_03585.
Step 9: Hexanoyl-[acp] + Malonyl-[acyl-carrier protein] => 3-Oxooctanoyl-[acp]. Hexanoyl-[acp] + Malonyl-[acyl-carrier protein] <=> 3-Oxooctanoyl-[acp] + CO2 + Acyl-carrier protein (R04957, EC 2.3.1.179). Catalysed by 3-oxoacyl-[acyl-carrier-protein] synthase II: AFK25_03430.
Step 10: 3-Oxooctanoyl-[acp] <=> (3R)-3-Hydroxyoctanoyl-[acyl-carrier protein]. (3R)-3-Hydroxyoctanoyl-[acyl-carrier protein] + NADP+ <=> 3-Oxooctanoyl-[acp] + NADPH + H+ (R04536, EC 1.1.1.100). Catalysed by 3-oxoacyl-[acyl-carrier protein] reductase: AFK25_04670, AFK25_05515, fabG.
Step 11: (3R)-3-Hydroxyoctanoyl-[acyl-carrier protein] <=> trans-Oct-2-enoyl-[acp]. (3R)-3-Hydroxyoctanoyl-[acyl-carrier protein] <=> trans-Oct-2-enoyl-[acp] + H2O (R04537, EC 4.2.1.59). Catalysed by 3-hydroxyacyl-[acyl-carrier-protein] dehydratase: AFK25_13720.
Step 12: trans-Oct-2-enoyl-[acp] <=> Octanoyl-[acp]. Octanoyl-[acp] + NAD+ <=> trans-Oct-2-enoyl-[acp] + NADH + H+ (R04958, EC 1.3.1.9). Catalysed by enoyl-[acyl-carrier protein] reductase I: AFK25_03585. Alternatively: Octanoyl-[acp] + NADP+ <=> trans-Oct-2-enoyl-[acp] + NADPH + H+ (R04959, EC 1.3.1.10). Catalysed by enoyl-[acyl-carrier protein] reductase I: AFK25_03585.
Step 13: Octanoyl-[acp] + Malonyl-[acyl-carrier protein] => 3-Oxodecanoyl-[acp]. Octanoyl-[acp] + Malonyl-[acyl-carrier protein] <=> 3-Oxodecanoyl-[acp] + CO2 + Acyl-carrier protein (R04960, EC 2.3.1.179). Catalysed by 3-oxoacyl-[acyl-carrier-protein] synthase II: AFK25_03430.
Step 14: 3-Oxodecanoyl-[acp] <=> (3R)-3-Hydroxydecanoyl-[acyl-carrier protein]. (3R)-3-Hydroxydecanoyl-[acyl-carrier protein] + NADP+ <=> 3-Oxodecanoyl-[acp] + NADPH (R04534, EC 1.1.1.100). Catalysed by 3-oxoacyl-[acyl-carrier protein] reductase: AFK25_04670, AFK25_05515, fabG.
Step 15: (3R)-3-Hydroxydecanoyl-[acyl-carrier protein] <=> trans-Dec-2-enoyl-[acp]. (3R)-3-Hydroxydecanoyl-[acyl-carrier protein] <=> trans-Dec-2-enoyl-[acp] + H2O (R04535, EC 4.2.1.59). Catalysed by 3-hydroxyacyl-[acyl-carrier-protein] dehydratase: AFK25_13720.
Step 16: trans-Dec-2-enoyl-[acp] <=> Decanoyl-[acp]. Decanoyl-[acp] + NAD+ <=> trans-Dec-2-enoyl-[acp] + NADH + H+ (R04961, EC 1.3.1.9). Catalysed by enoyl-[acyl-carrier protein] reductase I: AFK25_03585. Alternatively: Decanoyl-[acp] + NADP+ <=> trans-Dec-2-enoyl-[acp] + NADPH + H+ (R04962, EC 1.3.1.10). Catalysed by enoyl-[acyl-carrier protein] reductase I: AFK25_03585.
Step 17: Decanoyl-[acp] + Malonyl-[acyl-carrier protein] => 3-Oxododecanoyl-[acp]. Decanoyl-[acp] + Malonyl-[acyl-carrier protein] <=> 3-Oxododecanoyl-[acp] + CO2 + Acyl-carrier protein (R04963, EC 2.3.1.179). Catalysed by 3-oxoacyl-[acyl-carrier-protein] synthase II: AFK25_03430.
Step 18: 3-Oxododecanoyl-[acp] <=> (3R)-3-Hydroxydodecanoyl-[acyl-carrier protein]. (3R)-3-Hydroxydodecanoyl-[acyl-carrier protein] + NADP+ <=> 3-Oxododecanoyl-[acp] + NADPH + H+ (R04964, EC 1.1.1.100). Catalysed by 3-oxoacyl-[acyl-carrier protein] reductase: AFK25_04670, AFK25_05515, fabG.
Step 19: (3R)-3-Hydroxydodecanoyl-[acyl-carrier protein] <=> trans-Dodec-2-enoyl-[acp]. (3R)-3-Hydroxydodecanoyl-[acyl-carrier protein] <=> trans-Dodec-2-enoyl-[acp] + H2O (R04965, EC 4.2.1.59). Catalysed by 3-hydroxyacyl-[acyl-carrier-protein] dehydratase: AFK25_13720.
Step 20: trans-Dodec-2-enoyl-[acp] <=> Dodecanoyl-[acyl-carrier protein]. Dodecanoyl-[acyl-carrier protein] + NAD+ <=> trans-Dodec-2-enoyl-[acp] + NADH + H+ (R04724, EC 1.3.1.9). Catalysed by enoyl-[acyl-carrier protein] reductase I: AFK25_03585. Alternatively: Dodecanoyl-[acyl-carrier protein] + NADP+ <=> trans-Dodec-2-enoyl-[acp] + NADPH + H+ (R04725, EC 1.3.1.10). Catalysed by enoyl-[acyl-carrier protein] reductase I: AFK25_03585.
Step 21: Dodecanoyl-[acyl-carrier protein] + Malonyl-[acyl-carrier protein] => 3-Oxotetradecanoyl-[acp]. Dodecanoyl-[acyl-carrier protein] + Malonyl-[acyl-carrier protein] <=> 3-Oxotetradecanoyl-[acp] + CO2 + Acyl-carrier protein (R04726, EC 2.3.1.179). Catalysed by 3-oxoacyl-[acyl-carrier-protein] synthase II: AFK25_03430.
Step 22: 3-Oxotetradecanoyl-[acp] <=> (3R)-3-Hydroxytetradecanoyl-[acyl-carrier protein]. (3R)-3-Hydroxytetradecanoyl-[acyl-carrier protein] + NADP+ <=> 3-Oxotetradecanoyl-[acp] + NADPH + H+ (R04566, EC 1.1.1.100). Catalysed by 3-oxoacyl-[acyl-carrier protein] reductase: AFK25_04670, AFK25_05515, fabG.
Step 23: (3R)-3-Hydroxytetradecanoyl-[acyl-carrier protein] <=> trans-Tetradec-2-enoyl-[acp]. (3R)-3-Hydroxytetradecanoyl-[acyl-carrier protein] <=> trans-Tetradec-2-enoyl-[acp] + H2O (R04568, EC 4.2.1.59). Catalysed by 3-hydroxyacyl-[acyl-carrier-protein] dehydratase: AFK25_13720.
Step 24: trans-Tetradec-2-enoyl-[acp] <=> Tetradecanoyl-[acp]. Tetradecanoyl-[acp] + NAD+ <=> trans-Tetradec-2-enoyl-[acp] + NADH + H+ (R04966, EC 1.3.1.9). Catalysed by enoyl-[acyl-carrier protein] reductase I: AFK25_03585. Alternatively: Tetradecanoyl-[acp] + NADP+ <=> trans-Tetradec-2-enoyl-[acp] + NADPH + H+ (R04967, EC 1.3.1.10). Catalysed by enoyl-[acyl-carrier protein] reductase I: AFK25_03585.
Step 25: Tetradecanoyl-[acp] + Malonyl-[acyl-carrier protein] => 3-Oxohexadecanoyl-[acp]. Tetradecanoyl-[acp] + Malonyl-[acyl-carrier protein] <=> 3-Oxohexadecanoyl-[acp] + CO2 + Acyl-carrier protein (R04968, EC 2.3.1.179). Catalysed by 3-oxoacyl-[acyl-carrier-protein] synthase II: AFK25_03430.
Step 26: 3-Oxohexadecanoyl-[acp] <=> (3R)-3-Hydroxypalmitoyl-[acyl-carrier protein]. (3R)-3-Hydroxypalmitoyl-[acyl-carrier protein] + NADP+ <=> 3-Oxohexadecanoyl-[acp] + NADPH + H+ (R04543, EC 1.1.1.100). Catalysed by 3-oxoacyl-[acyl-carrier protein] reductase: AFK25_04670, AFK25_05515, fabG.
Step 27: (3R)-3-Hydroxypalmitoyl-[acyl-carrier protein] <=> trans-Hexadec-2-enoyl-[acp]. (3R)-3-Hydroxypalmitoyl-[acyl-carrier protein] <=> trans-Hexadec-2-enoyl-[acp] + H2O (R04544, EC 4.2.1.59). Catalysed by 3-hydroxyacyl-[acyl-carrier-protein] dehydratase: AFK25_13720.
Step 28: trans-Hexadec-2-enoyl-[acp] <=> Hexadecanoyl-[acp]. Hexadecanoyl-[acp] + NAD+ <=> trans-Hexadec-2-enoyl-[acp] + NADH + H+ (R04969, EC 1.3.1.9). Catalysed by enoyl-[acyl-carrier protein] reductase I: AFK25_03585. Alternatively: Hexadecanoyl-[acp] + NADP+ <=> trans-Hexadec-2-enoyl-[acp] + NADPH + H+ (R04970, EC 1.3.1.10). Catalysed by enoyl-[acyl-carrier protein] reductase I: AFK25_03585.

## Fatty acid biosynthesis, initiation (module M00082, partly present)
Step 1: Acetyl-CoA <=> Malonyl-CoA. ATP + Acetyl-CoA + HCO3- <=> ADP + Orthophosphate + Malonyl-CoA (R00742, EC 6.4.1.2). Catalysed by acetyl-CoA carboxylase, biotin carboxylase subunit: AFK25_01015, AFK25_09855; acetyl-CoA carboxylase carboxyl transferase subunit alpha: AFK25_11645; acetyl-CoA carboxylase carboxyl transferase subunit beta: AFK25_11650.
Step 2: Malonyl-CoA => Malonyl-[acyl-carrier protein]. Malonyl-CoA + Acyl-carrier protein <=> CoA + Malonyl-[acyl-carrier protein] (R01626, EC 2.3.1.39). Catalysed by [acyl-carrier-protein] S-malonyltransferase: AFK25_05510.
Step 3: From the substrate of step 1: Acetyl-CoA => Acetyl-[acyl-carrier protein]. Reaction R01624.
Step 4: Acetyl-[acyl-carrier protein] + Malonyl-[acyl-carrier protein] => Acetoacetyl-[acp]. Reaction R04355 (AFK25_03430), as in step 1 of module M00083.
* Alternative to steps 3-4: Acetyl-CoA + Malonyl-[acyl-carrier protein] => Acetoacetyl-[acp]. Acetyl-CoA + Malonyl-[acyl-carrier protein] <=> Acetoacetyl-[acp] + CoA + CO2 (R10707, EC 2.3.1.180). Catalysed by 3-oxoacyl-[acyl-carrier-protein] synthase III: AFK25_03425.

## Further reactions
* Hexadecanoic acid => Palmitoyl-CoA. ATP + Hexadecanoic acid + CoA <=> AMP + Palmitoyl-CoA + Diphosphate (R01280, EC 6.2.1.3). Catalysed by long-chain-fatty-acid---CoA ligase: AFK25_02965, AFK25_11330, AFK25_11785.
* Acyl-[acyl-carrier protein] + Malonyl-[acyl-carrier protein] => 3-Oxoacyl-[acyl-carrier protein]. Acyl-[acyl-carrier protein] + Malonyl-[acyl-carrier protein] <=> 3-Oxoacyl-[acyl-carrier protein] + CO2 + Acyl-carrier protein (R02768, EC 2.3.1.179). Catalysed by 3-oxoacyl-[acyl-carrier-protein] synthase II: AFK25_03430.
* 3-Oxoacyl-[acyl-carrier protein] <=> (3R)-3-Hydroxyacyl-[acyl-carrier protein]. (3R)-3-Hydroxyacyl-[acyl-carrier protein] + NADP+ <=> 3-Oxoacyl-[acyl-carrier protein] + NADPH + H+ (R02767, EC 1.1.1.100). Catalysed by 3-oxoacyl-[acyl-carrier protein] reductase: AFK25_04670, AFK25_05515, fabG.
* (3R)-3-Hydroxyacyl-[acyl-carrier protein] <=> trans-2,3-Dehydroacyl-[acyl-carrier protein]. (3R)-3-Hydroxyacyl-[acyl-carrier protein] <=> trans-2,3-Dehydroacyl-[acyl-carrier protein] + H2O (R10208, EC 4.2.1.59). Catalysed by 3-hydroxyacyl-[acyl-carrier-protein] dehydratase: AFK25_13720.
* trans-2,3-Dehydroacyl-[acyl-carrier protein] <=> Acyl-[acyl-carrier protein]. Acyl-[acyl-carrier protein] + NAD+ <=> trans-2,3-Dehydroacyl-[acyl-carrier protein] + NADH + H+ (R01403, EC 1.3.1.9). Catalysed by enoyl-[acyl-carrier protein] reductase I: AFK25_03585.
* trans-2,3-Dehydroacyl-[acyl-carrier protein] <=> Acyl-[acyl-carrier protein]. Acyl-[acyl-carrier protein] + NADP+ <=> trans-2,3-Dehydroacyl-[acyl-carrier protein] + NADPH + H+ (R01404, EC 1.3.1.10). Catalysed by enoyl-[acyl-carrier protein] reductase I: AFK25_03585.
* Hexadecanoyl-[acp] + Malonyl-[acyl-carrier protein] => 3-Oxostearoyl-[acp]. Hexadecanoyl-[acp] + Malonyl-[acyl-carrier protein] <=> 3-Oxostearoyl-[acp] + Acyl-carrier protein + CO2 (R07762, EC 2.3.1.179). Catalysed by 3-oxoacyl-[acyl-carrier-protein] synthase II: AFK25_03430.
* 3-Oxostearoyl-[acp] <=> (3R)-3-Hydroxyoctadecanoyl-[acyl-carrier protein]. 3-Oxostearoyl-[acp] + NADPH + H+ <=> (3R)-3-Hydroxyoctadecanoyl-[acyl-carrier protein] + NADP+ (R07763, EC 1.1.1.100). Catalysed by 3-oxoacyl-[acyl-carrier protein] reductase: AFK25_04670, AFK25_05515, fabG.
* (3R)-3-Hydroxyoctadecanoyl-[acyl-carrier protein] <=> (2E)-Octadecenoyl-[acp]. (3R)-3-Hydroxyoctadecanoyl-[acyl-carrier protein] <=> (2E)-Octadecenoyl-[acp] + H2O (R07764, EC 2.3.1.-, 4.2.1.-). Catalysed by 3-hydroxyacyl-[acyl-carrier-protein] dehydratase: AFK25_13720.
* (2E)-Octadecenoyl-[acp] <=> Octadecanoyl-[acyl-carrier protein]. (2E)-Octadecenoyl-[acp] + NADH + H+ <=> Octadecanoyl-[acyl-carrier protein] + NAD+ (R07765, EC 1.3.1.9). Catalysed by enoyl-[acyl-carrier protein] reductase I: AFK25_03585.
* Long-chain fatty acid => Long-chain acyl-CoA. ATP + Long-chain fatty acid + CoA <=> AMP + Diphosphate + Long-chain acyl-CoA (R00390, EC 6.2.1.3). Catalysed by long-chain-fatty-acid---CoA ligase: AFK25_02965, AFK25_11330, AFK25_11785.

## Modules complete in this genome
* beta-Oxidation, acyl-CoA synthesis (M00086)
* Fatty acid biosynthesis, elongation (M00083)
